A KEGG organism pathway
Organism: Nostoc sphaeroides (Prokaryotes > Bacteria > Cyanobacteriota > Nostoc)
Genes are placed on KEGG's reference pathway by orthology. The organism may not use every step.

## Reactions
trans,trans-Farnesyl diphosphate => Presqualene diphosphate. 2 trans,trans-Farnesyl diphosphate <=> Diphosphate + Presqualene diphosphate (R00702, EC 2.5.1.21). Catalysed by farnesyl-diphosphate farnesyltransferase: GXM_00272.
Presqualene diphosphate => Squalene. Presqualene diphosphate + NADPH + H+ <=> Diphosphate + Squalene + NADP+ (R02872, EC 2.5.1.21). Catalysed by farnesyl-diphosphate farnesyltransferase: GXM_00272.

## Compounds on the reference map, across all species
Cholesterol; trans,trans-Farnesyl diphosphate; Squalene; (S)-2,3-Epoxysqualene; 7-Dehydrocholesterol; Lathosterol; Calcidiol; Calcitriol; Ergosterol; Lanosterol; beta-Sitosterol; Campesterol; Desmosterol; Cycloartenol; Obtusifoliol; Cycloeucalenol; Cholesterol ester; Presqualene diphosphate; 5alpha-Cholest-8-en-3beta-ol; Fecosterol; 4alpha-Methylzymosterol; 7-Dehydrodesmosterol; 14-Demethyllanosterol; 24,25-Dihydrolanosterol; Zymosterol; 5alpha-Cholesta-7,24-dien-3beta-ol; Ergosta-5,7,22,24(28)-tetraen-3beta-ol; Vitamin D2; Stigmasterol; Vitamin D3; Secalciferol; Brassicasterol; Isofucosterol; 24-Methylidenecycloartanol; 4,4-Dimethyl-5alpha-cholesta-8,14,24-trien-3beta-ol; 4alpha-Methyl-5alpha-ergosta-8,14,24(28)-trien-3beta-ol; 24-Methylenelophenol; 24-Ethylidenelophenol; 4alpha-Methylfecosterol; Episterol; 5-Dehydroepisterol; 24-Methylenecholesterol; Delta7-Avenasterol; 5-Dehydroavenasterol; 4alpha-Methylzymosterol-4-carboxylate; 3-Keto-4-methylzymosterol; 4,4-Dimethyl-5alpha-cholesta-8-en-3beta-ol; Calcitetrol; 24-epi-Campesterol; 4alpha-Carboxy-5alpha-cholesta-8,24-dien-3beta-ol; 3beta-Hydroxy-4beta,14alpha-dimethyl-9beta,19-cyclo-5alpha-ergost-24(24(1))-en-4alpha-carboxylate; 3beta-Hydroxyergosta-7,24(24(1))-dien-4alpha-carboxylate; 4alpha-Carboxy-stigmasta-7,24(24(1))-dien-3beta-ol; Cycloeucalenone; Episterone; Avenastenone; Zymosterone

This pathway is Steroid biosynthesis - Nostoc sphaeroides.
KEGG pathway nsh00100
Class: Metabolism > Lipid metabolism

## Related pathways
Terpenoid backbone biosynthesis
